Gut microbiome atlas model msp_0077: Glycolysis / Gluconeogenesis
Organism: unclassified Lachnospiraceae (metagenomic species pangenome msp_0077)
24 reactions.
The model file names no subsystems; reactions are grouped by the subsystem or pathway that their identifiers have in BiGG, VMH, KEGG or MetaCyc, so a group may be only a fragment of its pathway.

1. ATP:oxaloacetate carboxy-lyase (transphosphorylating) (rxn00247), EC 4.1.1.49
   ATP + Oxaloacetate + H+ → ADP + CO2 + Phosphoenolpyruvate  (cytosol)

2. ATP:pyruvate O2-phosphotransferase (rxn00148), EC 2.7.1.40
   ADP + Phosphoenolpyruvate → ATP + Pyruvate  (cytosol)

3. pyruvate:thiamin diphosphate acetaldehydetransferase (rxn00011), EC 1.2.4.1, 2.2.1.6, 4.1.1.1
   Pyruvate + TPP + H+ → CO2 + 2-Hydroxyethyl-ThPP  (cytosol)

4. (S)-Lactate:NAD+ oxidoreductase (rxn00499), EC 1.1.1.27
   NADH + Pyruvate + H+ → NAD + L-Lactate  (cytosol)

5. pyruvate:ferredoxin 2-oxidoreductase (CoA-acetylating) (rxn13974), EC 1.2.7.1
   CoA + Pyruvate + 2 Oxidizedferredoxin → CO2 + Acetyl-CoA + 2 H+ + 2 Reducedferredoxin  (cytosol)

6. 2-Phospho-D-glycerate hydro-lyase (rxn00459), EC 4.2.1.11
   2-Phospho-D-glycerate ⇌ H2O + Phosphoenolpyruvate  (cytosol)

7. Ethanol:NAD+ oxidoreductase (rxn00543), EC 1.1.1.1, 1.1.1.71
   NAD + Ethanol ⇌ NADH + H+ + Acetaldehyde  (cytosol)

8. Acetaldehyde:NAD+ oxidoreductase (rxn00506), EC 1.2.1.3, 1.2.1.5
   H2O + NAD + Acetaldehyde → NADH + Acetate + 2 H+  (cytosol)

9. Acetate:CoA ligase (AMP-forming) (rxn00175), EC 6.2.1.1
   ATP + CoA + Acetate + H+ → PPi + AMP + Acetyl-CoA  (cytosol)

10. Acetaldehyde:NADP+ oxidoreductase (rxn00507), EC 1.2.1.3, 1.2.1.5, 1.2.1.4
   H2O + NADP + Acetaldehyde → NADPH + Acetate + 2 H+  (cytosol)

11. alpha-D-Glucose 1-phosphate 1,6-phosphomutase (rxn00704), EC 5.4.2.2, 5.4.2.5
   Glucose-1-phosphate ⇌ D-glucose-6-phosphate  (cytosol)

12. alpha-D-Glucose 6-phosphate ketol-isomerase (rxn01977), EC 5.1.3.15, 5.3.1.9
   D-glucose-6-phosphate ⇌ beta-D-Glucose 6-phosphate  (cytosol)

13. beta-D-Glucose 6-phosphate ketol-isomerase (rxn02380), EC 5.3.1.9
   beta-D-Glucose 6-phosphate ⇌ D-fructose-6-phosphate  (cytosol)

14. D-Glyceraldehyde-3-phosphate ketol-isomerase (rxn00747), EC 5.3.1.1
   Glyceraldehyde3-phosphate ⇌ Glycerone-phosphate  (cytosol)

15. D-Glyceraldehyde-3-phosphate:NAD+ oxidoreductase(phosphorylating) (rxn00781), EC 1.2.1.12, 1.2.1.13, 1.2.1.59
   NAD + Phosphate + Glyceraldehyde3-phosphate ⇌ NADH + 1,3-Bisphospho-D-glycerate  (cytosol)

16. ATP:3-phospho-D-glycerate 1-phosphotransferase (rxn01100), EC 2.7.2.3
   ADP + 1,3-Bisphospho-D-glycerate → ATP + H+ + 3-Phosphoglycerate  (cytosol)

17. 2-Phospho-D-glycerate 2,3-phosphomutase (rxn01106), EC 5.4.2.1, 5.4.2.4
   2-Phospho-D-glycerate ⇌ 3-Phosphoglycerate  (cytosol)

18. alpha-D-Glucose 1-epimerase (rxn01171), EC 5.1.3.3
   D-Glucose ⇌ beta-D-Glucose  (cytosol)

19. ATP:D-glucose 6-phosphotransferase (rxn01169), EC 2.7.1.1, 2.7.1.2
   ATP + beta-D-Glucose → ADP + beta-D-Glucose 6-phosphate  (cytosol)

20. Protein-N(pai)-phosphohistidine:sugar N(pai)-phosphotransferase (rxn06231), EC 2.7.1.69
   D-Glucose + H+ + Protein N-pros-phosphohistidine → D-glucose-6-phosphate + Protein histidine  (cytosol)

21. Protein-N(pai)-phosphohistidine:sugar N(pai)-phosphotransferase (rxn06678), EC 2.7.1.69
   H+ + Salicin + Protein N-pros-phosphohistidine → Salicin-6P + Protein histidine  (cytosol)

22. Salicin 6-phosphate glucohydrolase (rxn03482), EC 3.2.1.86
   H2O + Salicin-6P → beta-D-Glucose 6-phosphate + Saligenin  (cytosol)

23. Protein-N(pai)-phosphohistidine:sugar N(pai)-phosphotransferase (rxn06860), EC 2.7.1.69
   H+ + Ursin + Protein N-pros-phosphohistidine → Arbutin-6P + Protein histidine  (cytosol)

24. Arbutin 6-phosphate glucohydrolase (rxn03481), EC 3.2.1.86
   H2O + Arbutin-6P → Quinol + beta-D-Glucose 6-phosphate  (cytosol)